# Kif16b
Organism: Mus musculus (translated from human by orthology)
Identifier: B1AVY7
Protein name: Kinesin-like protein KIF16B

Regulation collected from pathway and interaction resources:
- Ar (Androgen receptor) regulates transcription of Kif16b [HTRIdb; PMID 20610535]
- Foxp3 (Forkhead box protein P3) regulates transcription of Kif16b [HTRIdb; PMID 20554955]
- Myc (Myc proto-oncogene protein) regulates transcription of Kif16b [HTRIdb; PMID 18414489]